Lysine biosynthesis in Niameybacter massiliensis Mt14
Subsystem of EMBL GEMs Niameybacter massiliensis Mt14, a genome-scale metabolic model of Niameybacter massiliensis Mt14. It holds 3 reactions and 2 genes.
The model file names no subsystems; reactions are grouped by the subsystem or pathway that their identifiers have in BiGG, VMH, KEGG or MetaCyc, so a group may be only a fragment of its pathway.

reaction | equation | compartment | EC | gene rule | PMID
THPAT: L-2,3,4,5-tetrahydrodipicolinate N2-acetyltransferase | Acetyl-CoA + H2O + 2,3,4,5-Tetrahydrodipicolinate => Coenzyme A + N-Acetyl-L-2-amino-6-oxopimelate | cytosol | 2.3.1.89 | WP_053984393.1 | -
ADAPAT: E N-acetyl-L,L-diaminopimelate aminotransferase | L-Glutamate + N-Acetyl-L-2-amino-6-oxopimelate <=> 2-Oxoglutarate + N6-Acetyl-LL-2,6-diaminoheptanedioate | cytosol | 2.6.1.- | WP_053984769.1 | -
DAPDA: N-acetyl-L,L-diaminopimelate deacetylase | H2O + N6-Acetyl-LL-2,6-diaminoheptanedioate <=> LL-2,6-Diaminoheptanedioate + Acetate | cytosol | 3.5.1.47 | - | -

Genes: WP_053984769.1, WP_053984393.1